Organism: Mycobacterium syngnathidarum. Proteins placed by automatic annotation (unreviewed entries).

Sub-pathway: L-ectoine from L-aspartate 4-semialdehyde
Step 1 of 3: diaminobutyrate--2-oxoglutarate transaminase (EC 2.6.1.76). Genes: BKG61_23350 (A0A1S1JSA8)
  L-2,4-diaminobutanoate + 2-oxoglutarate = L-aspartate 4-semialdehyde + L-glutamate [RHEA:11160]
Step 2 of 3: diaminobutyrate acetyltransferase (EC 2.3.1.178). Genes: ectA (BKG61_23345, A0A1S1JXC8)
  L-2,4-diaminobutanoate + acetyl-CoA = (2S)-4-acetamido-2-aminobutanoate + CoA + H(+) [RHEA:16901]
Step 3 of 3: ectoine synthase (EC 4.2.1.108). Genes: ectC (BKG61_23355, A0A1Q9WAX7)
  (2S)-4-acetamido-2-aminobutanoate = L-ectoine + H2O [RHEA:17281]

Pathway: ectoine biosynthesis (amine and polyamine biosynthesis) in Mycobacterium syngnathidarum.
